Polypeptide chain elongation in Erythrobacter dokdonensis DSW-74

Class: Protein biosynthesis. Proteins placed by automatic annotation (unreviewed entries).

Other members. Genes: efp (I603_1234, A0A1A7BJA0)
